# Protein modification > dephosphorylation > aspartate-based protein phosphatase superfamily > FCP phosphatase families

Organism: Cyanidioschyzon merolae
Source: MapMan bin assignment (Mercator4 X4, Ensembl Plants 39)

Protein modification > dephosphorylation > aspartate-based protein phosphatase superfamily > FCP phosphatase families > subcluster B phosphatase (3):
CYME_CME050C, CYME_CMO082C, CYME_CMQ110C

Protein modification > dephosphorylation > aspartate-based protein phosphatase superfamily > FCP phosphatase families > subcluster G phosphatase (1):
CYME_CMN179C

Protein modification > dephosphorylation > aspartate-based protein phosphatase superfamily > FCP phosphatase families > subcluster H/CPL phosphatase (1):
CYME_CMP176C

Protein modification > dephosphorylation > aspartate-based protein phosphatase superfamily > FCP phosphatase families > subcluster I phosphatase (1):
- CYME_CMR087C (hypothetical protein)

Identifier: 18.10.3.1
Parent bin: Protein modification > dephosphorylation > aspartate-based protein phosphatase superfamily
Child terms with annotated genes: Protein modification > dephosphorylation > aspartate-based protein phosphatase superfamily > FCP phosphatase families > subcluster B phosphatase (3); Protein modification > dephosphorylation > aspartate-based protein phosphatase superfamily > FCP phosphatase families > subcluster G phosphatase (1); Protein modification > dephosphorylation > aspartate-based protein phosphatase superfamily > FCP phosphatase families > subcluster H/CPL phosphatase (1); Protein modification > dephosphorylation > aspartate-based protein phosphatase superfamily > FCP phosphatase families > subcluster I phosphatase (1)
